A KEGG organism pathway
Organism: Rothia kristinae (Prokaryotes > Bacteria > Actinomycetota > Rothia)
The steps and any description are KEGG's general ones. This genome's genes are matched to them by orthology.

## Reaction sequence 1 (genes listed for only part of it)
1) Acetyl-CoA + Oxaloacetate <=> Citrate. Citrate + CoA <=> Acetyl-CoA + H2O + Oxaloacetate (R00351, EC 2.3.3.1, 2.3.3.5). Catalysed by citrate synthase: I6G21_00660; 2-methylcitrate synthase: I6G21_07610.
2) Citrate <=> cis-Aconitate. Citrate <=> cis-Aconitate + H2O (R01325, EC 4.2.1.3). Catalysed by aconitate hydratase A / 2-methylisocitrate dehydratase: acnA (I6G21_08405).
3) cis-Aconitate <=> Isocitrate. Isocitrate <=> cis-Aconitate + H2O (R01900, EC 4.2.1.3). Catalysed by aconitate hydratase A / 2-methylisocitrate dehydratase: acnA.
4) Isocitrate => Glyoxylate. Reaction R00479. No gene is listed for this step.
5) Acetyl-CoA + Glyoxylate => (S)-Malate. Reaction R00472 or R00473 then R10612. No gene is listed for this step.
6) (S)-Malate <=> Oxaloacetate. (S)-Malate + NAD+ <=> Oxaloacetate + NADH + H+ (R00342, EC 1.1.1.37). Catalysed by malate dehydrogenase: I6G21_08300.

## Further reactions
* Acetyl-CoA => Acetoacetyl-CoA. 2 Acetyl-CoA <=> CoA + Acetoacetyl-CoA (R00238, EC 2.3.1.9). Catalysed by acetyl-CoA C-acetyltransferase: I6G21_05270, I6G21_09345, I6G21_09980.
* Propanoyl-CoA => (S)-Methylmalonyl-CoA. ATP + Propanoyl-CoA + HCO3- <=> ADP + Orthophosphate + (S)-Methylmalonyl-CoA (R01859, EC 6.4.1.3). Catalysed by acetyl-CoA/propionyl-CoA/long-chain acyl-CoA carboxylase, biotin carboxylase, biotin carboxyl carrier protein: I6G21_03100, I6G21_06940; propionyl-CoA/long-chain acyl-CoA carboxylase carboxyl transferase subunit: I6G21_06965.
* 2-Phosphoglycolate => Glycolate. 2-Phosphoglycolate + H2O <=> Glycolate + Orthophosphate (R01334, EC 3.1.3.18). Catalysed by phosphoglycolate phosphatase: I6G21_09560.
* Hydrogen peroxide => Oxygen. 2 Hydrogen peroxide <=> Oxygen + 2 H2O (R00009, EC 1.11.1.6). Catalysed by catalase: I6G21_01710.
* Glyoxylate + L-Glutamate => 2-Oxoglutarate + Glycine. Glycine + 2-Oxoglutarate <=> Glyoxylate + L-Glutamate (R00372, EC 2.6.1.-). Catalysed by 2-aminoadipate transaminase: I6G21_05000, I6G21_07275.
* Glyoxylate => Glycine. L-Alanine + Glyoxylate <=> Pyruvate + Glycine (R00369, EC 2.6.1.-). Catalysed by 2-aminoadipate transaminase: I6G21_05000, I6G21_07275.
* Glycine => L-Serine. 5,10-Methylenetetrahydrofolate + Glycine + H2O <=> Tetrahydrofolate + L-Serine (R00945, EC 2.1.2.1). Catalysed by glycine hydroxymethyltransferase: I6G21_06355.
* Glycine => Ammonia. Glycine + Tetrahydrofolate + NAD+ <=> 5,10-Methylenetetrahydrofolate + Ammonia + CO2 + NADH + H+ (R01221, EC 1.4.1.27). Catalysed by glycine cleavage system P protein (glycine dehydrogenase): gcvP (I6G21_01485); dihydrolipoyl dehydrogenase: lpdA (I6G21_08260); glycine cleavage system T protein (aminomethyltransferase): gcvT (I6G21_01480); glycine cleavage system H protein: gcvH (I6G21_07835).
* 2-Oxoglutarate + Glyoxylate => 2-Hydroxy-3-oxoadipate. 2-Hydroxy-3-oxoadipate + CO2 <=> 2-Oxoglutarate + Glyoxylate (R00474, EC 2.2.1.5). Catalysed by multifunctional 2-oxoglutarate metabolism enzyme: I6G21_00205.
* L-Glutamate => L-Glutamine. ATP + L-Glutamate + Ammonia <=> ADP + Orthophosphate + L-Glutamine (R00253, EC 6.3.1.2). Catalysed by glutamine synthetase: I6G21_08050, glnA (I6G21_08220).
* D-Glycerate => 2-Phospho-D-glycerate. D-Glycerate + ATP <=> 2-Phospho-D-glycerate + ADP (R08572, EC 2.7.1.165). Catalysed by glycerate 2-kinase: I6G21_05265.
* Acetate => Acetyl-CoA. ATP + Acetate + CoA <=> AMP + Diphosphate + Acetyl-CoA (R00235, EC 6.2.1.1). Catalysed by acetyl-CoA synthetase: acs (I6G21_02000), I6G21_05145.

This pathway is Glyoxylate and dicarboxylate metabolism - Rothia kristinae.
KEGG pathway rkr00630
Class: Metabolism > Carbohydrate metabolism

## Modules complete in this genome
* Glycine cleavage system (M00621)
